Organism: Haemonchus placei. Proteins placed by automatic annotation (unreviewed entries).

Member: gamma-butyrobetaine dioxygenase (EC 1.14.11.1). Genes: HPLM_LOCUS14185 (A0A158QQ70)
  4-(trimethylamino)butanoate + 2-oxoglutarate + O2 = carnitine + succinate + CO2 [RHEA:24028]
Other members. Genes: HPLM_LOCUS11483 (A0A0N4WK98)

Pathway: carnitine biosynthesis (amine and polyamine biosynthesis) in Haemonchus placei.
